Pathway: Novobiocin biosynthesis - Microbacterium lushaniae
KEGG pathway mlz00401
Organism: Microbacterium lushaniae (Prokaryotes > Bacteria > Actinomycetota > Microbacterium)
Projected from a reference pathway through KEGG orthologs, so not all of it need apply to this organism.
Class: Metabolism > Biosynthesis of other secondary metabolites

## Reactions
  L-Tyrosine <=> 3-(4-Hydroxyphenyl)pyruvate. L-Tyrosine + 2-Oxoglutarate <=> 3-(4-Hydroxyphenyl)pyruvate + L-Glutamate (R00734, EC 2.6.1.1, 2.6.1.9). Catalysed by aspartate aminotransferase: F6J85_13750; histidinol-phosphate aminotransferase: F6J85_05955, F6J85_17350.
  Prephenate => 3-(4-Hydroxyphenyl)pyruvate. Prephenate + NAD+ <=> 3-(4-Hydroxyphenyl)pyruvate + CO2 + NADH + H+ (R01728, EC 1.3.1.12). Catalysed by prephenate dehydrogenase: F6J85_06180.
